Organism: Salmonella enterica subsp. enterica serovar Poona. Proteins placed by automatic annotation (unreviewed entries).

Sub-pathway: menaquinol from 1,4-dihydroxy-2-naphthoate
Step 1 of 2: 1,4-dihydroxy-2-naphthoate polyprenyltransferase (EC 2.5.1.74). Genes: menA (C9F07_11030, A0A4Z0NCY7)
  an all-trans-polyprenyl diphosphate + 1,4-dihydroxy-2-naphthoate + H(+) = a 2-demethylmenaquinol + CO2 + diphosphate [RHEA:26478]

Not placed at a step:
Member: 1,4-dihydroxy-2-naphthoyl-CoA hydrolase (EC 3.1.2.28). Genes: menI (C9F07_17715, A0A4Z0LJ51)
  1,4-dihydroxy-2-naphthoyl-CoA + H2O = 1,4-dihydroxy-2-naphthoate + CoA + H(+) [RHEA:26309]
Member: 1,4-dihydroxy-2-naphthoyl-CoA synthase (EC 4.1.3.36). Genes: menB (C9F07_15855, A0A4Z0LS44)
  2-succinylbenzoyl-CoA + H(+) = 1,4-dihydroxy-2-naphthoyl-CoA + H2O [RHEA:26562]

Pathway: menaquinone biosynthesis (quinol/quinone metabolism) in Salmonella enterica subsp. enterica serovar Poona.
